Carbon fixation pathways in prokaryotes - Microbacterium fluminis CJ88
KEGG pathway mflm00720
Organism: Microbacterium fluminis CJ88
The steps and any description are KEGG's general ones. This genome's genes are matched to them by orthology.
Only part of this genome's gene assignments is listed here.
Class: Metabolism > Energy metabolism

[Reactions]
  Succinate => Succinyl-CoA. ATP + Succinate + CoA <=> ADP + Orthophosphate + Succinyl-CoA (R00405, EC 6.2.1.5). Catalysed by succinyl-CoA synthetase alpha subunit: sucD (ACSJDX_00615); succinyl-CoA synthetase beta subunit: sucC (ACSJDX_00620).
  Acetate => Acetyl-CoA. ATP + Acetate + CoA <=> AMP + Diphosphate + Acetyl-CoA (R00235, EC 6.2.1.1). Catalysed by acetyl-CoA synthetase: acs (ACSJDX_02090), acs (ACSJDX_06345).
